Glycine cleavage in Escherichia coli O157 H7 str Sakai

Genome GCF_000008865.2 (Gammaproteobacteria); 5 of 5 orthologous groups present.

- GcvP1, Glycine cleavage system protein P (pyridoxal-binding), N-terminal domain (COG0403; EC 1.4.4.2): ECs_3774 (NP_311801.1, 957 aa)
- GcvP2, Glycine cleavage system protein P (pyridoxal-binding), C-terminal domain (COG1003; EC 1.4.4.2): ECs_3774 (NP_311801.1, 957 aa)
- GcvT, Glycine cleavage system protein T (aminomethyltransferase) (COG0404; EC 2.1.2.10): ECs_1288 (NP_309315.1, 386 aa), ECs_3776 (NP_311803.1, 364 aa)
- GcvH, Glycine cleavage system protein H (lipoate-binding) (COG0509): ECs_3775 (NP_311802.1, 129 aa)
- Lpd, Dihydrolipoyl dehydrogenase (COG1249; EC 1.8.1.4): ECs_0120 (NP_308147.1, 474 aa), ECs_0342 (NP_308369.2, 441 aa), ECs_4372 (NP_312399.1, 450 aa), ECs_4891 (NP_312918.2, 466 aa)
